# Coenzyme metabolism > thiamine pyrophosphate biosynthesis

Organism: Setaria viridis
Source: MapMan bin assignment (PLAZA 5.0)

Coenzyme metabolism > thiamine pyrophosphate biosynthesis > hydroxymethylpyrimidine diphosphate biosynthesis (3):
LOC117837363 LOC117863716 LOC117859501

Coenzyme metabolism > thiamine pyrophosphate biosynthesis > thiazole biosynthesis (3):
- LOC117853273 (thiamine thiazole synthase 2, chloroplastic)
- LOC117842602 (thiamine thiazole synthase 2, chloroplastic)
- LOC117856908 (hydroxyethylthiazole kinase)

Coenzyme metabolism > thiamine pyrophosphate biosynthesis > thiamine diphosphokinase (3):
LOC117851056, LOC117857543, LOC140222915

Identifier: 7.2
Parent bin: Coenzyme metabolism
Child terms with annotated genes: Coenzyme metabolism > thiamine pyrophosphate biosynthesis > hydroxymethylpyrimidine diphosphate biosynthesis (3); Coenzyme metabolism > thiamine pyrophosphate biosynthesis > thiazole biosynthesis (3); Coenzyme metabolism > thiamine pyrophosphate biosynthesis > thiamine diphosphokinase (3)
